Dimethylallyl diphosphate biosynthesis in Epichloe festucae Fl1

Class: Isoprenoid biosynthesis. Proteins placed by automatic annotation (unreviewed entries).

Sub-pathway: dimethylallyl diphosphate from isopentenyl diphosphate
Step 1 of 1: isopentenyl-diphosphate Delta-isomerase (EC 5.3.3.2). Genes: IDI1 (C2857_007238, A0A7S9KM72)
  isopentenyl diphosphate = dimethylallyl diphosphate [RHEA:23284]
